A KEGG organism pathway
Organism: Actinoalloteichus hoggarensis (Prokaryotes > Bacteria > Actinomycetota > Actinoalloteichus)
Genes are placed on KEGG's reference pathway by orthology. The organism may not use every step.

Reactions
- L-Glutamate => L-Glutamyl 5-phosphate. ATP + L-Glutamate <=> ADP + L-Glutamyl 5-phosphate (R00239, EC 2.7.2.11). Catalysed by glutamate 5-kinase: proB (AHOG_07710).
- L-Glutamyl 5-phosphate => L-Glutamate 5-semialdehyde. L-Glutamate 5-semialdehyde + Orthophosphate + NADP+ <=> L-Glutamyl 5-phosphate + NADPH + H+ (R03313, EC 1.2.1.41). Catalysed by glutamate-5-semialdehyde dehydrogenase: proA2 (AHOG_07725).

This pathway is Carbapenem biosynthesis - Actinoalloteichus hoggarensis.
KEGG pathway ahg00332
Class: Metabolism > Biosynthesis of other secondary metabolites
